Thymidylate biosynthesis in Spirochaeta africana DSM 8902

Genome GCF_000242595.2 (Spirochaetota); 5 of 7 orthologous groups present.

- NrdD, Anaerobic ribonucleoside-triphosphate reductase (COG1328; EC 1.1.98.6): SPIAF_RS03735 (WP_014454838.1, 424 aa), SPIAF_RS11410 (WP_014456318.1, 817 aa), SPIAF_RS11975 (WP_014456430.1, 821 aa)
- Dcd, dCTP deaminase (COG0717; EC 3.5.4.13): SPIAF_RS06315 (WP_014455338.1, 176 aa)
- Dut, dUTP pyrophosphatase (dUTPase) (COG0756; EC 3.6.1.23): SPIAF_RS07570 (WP_014455576.1, 151 aa)
- ThyX, Thymidylate synthase, FAD-dependent (COG1351; EC 2.1.1.148): SPIAF_RS13955 (WP_014456819.1, 286 aa)
- Tmk, Thymidylate kinase (COG0125; EC 2.7.4.9): SPIAF_RS07640 (WP_014455590.1, 219 aa)
Not found in this genome: Dut2 (COG4508), ThyA (COG0207)
